L-alanine degradation via dehydrogenase pathway in Micromonospora endophytica

Class: Amino-acid degradation. Proteins placed by automatic annotation (unreviewed entries).

Sub-pathway: NH(3) and pyruvate from L-alanine
Step 1 of 1: alanine dehydrogenase (EC 1.4.1.1). Genes: ald (C1I93_13355, A0A2W2DHV6)
  L-alanine + NAD(+) + H2O = pyruvate + NH4(+) + NADH + H(+) [RHEA:18405]
